Tetrahydrofolate biosynthesis in Lutibacter agarilyticus

Class: Cofactor biosynthesis. Proteins placed by automatic annotation (unreviewed entries).

Sub-pathway: 2-amino-4-hydroxy-6-hydroxymethyl-7,8-dihydropteridine diphosphate from 7,8-dihydroneopterin triphosphate
Step 3 of 4: dihydroneopterin aldolase (EC 4.1.2.25). Genes: SAMN06265371_102107 (A0A238VUI7)
  7,8-dihydroneopterin = 6-hydroxymethyl-7,8-dihydropterin + glycolaldehyde [RHEA:10540]

Sub-pathway: 7,8-dihydrofolate from 2-amino-4-hydroxy-6-hydroxymethyl-7,8-dihydropteridine diphosphate and 4-aminobenzoate
Step 1 of 2: dihydropteroate synthase (EC 2.5.1.15). Genes: SAMN06265371_103289 (A0A238WK18)
  (7,8-dihydropterin-6-yl)methyl diphosphate + 4-aminobenzoate = 7,8-dihydropteroate + diphosphate [RHEA:19949]

Sub-pathway: 5,6,7,8-tetrahydrofolate from 7,8-dihydrofolate
Step 1 of 1: dihydrofolate reductase (EC 1.5.1.3). Genes: SAMN06265371_108115 (A0A238Y860)
  (6S)-5,6,7,8-tetrahydrofolate + NADP(+) = 7,8-dihydrofolate + NADPH + H(+) [RHEA:15009]

Not placed at a step:
Other members. Genes: SAMN06265371_108121 (A0A238YAB0)
